Carbohydrate metabolism > ribose metabolism
Elaeis guineensis, MapMan bin assignment (PLAZA 5.0)

Identifier: 3.8
Parent bin: Carbohydrate metabolism
Child terms with annotated genes: Carbohydrate metabolism > ribose metabolism > ribokinase (1)

Carbohydrate metabolism > ribose metabolism > ribokinase (1):
p5.00_sc00008_p0326
